Reactions with no subsystem in Spiroplasma kunkelii CR2 3x
Subsystem of EMBL GEMs Spiroplasma kunkelii CR2 3x, a genome-scale metabolic model of Spiroplasma kunkelii CR2 3x. It holds 4 reactions and 1 gene.

- Nicotinate D-ribonucleotide + Diphosphate <=> H+ + Nicotinate + 5-Phospho-alpha-D-ribose 1-diphosphate in the cytosol. Nicotinate phosphoribosyltransferase, no gene assigned.
- 3-Phospho-D-glycerate <=> D-Glycerate 2-phosphate in the cytosol. Phosphoglycerate mutase (EC 5.4.2.12), encoded by WP_053390732.1.
- Coenzyme A + Pyruvate + Ferredoxin (oxidized form 4:2) <=> Acetyl-CoA + CO2 + H+ + Ferredoxin (reduced form 4:2) in the cytosol. Pyruvate synthase, no gene assigned.
- 0.000215957 10-Formyltetrahydrofolate + 0.497466 L-Alanine + 0.000215957 S-Adenosyl-L-methionine + 0.286451 L-Arginine + 0.233442 L-Asparagine + 0.233442 L-Aspartate + 52.4155 ATP + 0.00504062 Calcium + 0.00504062 Chloride + 0.000557809 Coenzyme A + 9.68419e-05 Co2+ + 0.129292 CTP + 0.000686609 Cu2+ + 0.0886878 L-Cysteine + 0.0253397 DATP + 0.0261638 DCTP + 0.0261638 DGTP + 0.0253397 DTTP + 0.000215957 Flavin adenine dinucleotide oxidized + 0.00650293 Fe2+ + 0.00756142 Fe3+ + 0.254849 L-Glutamine + 0.254849 L-Glutamate + 0.59329 Glycine + 0.208303 GTP + 47.0666 H2O + 0.0917461 L-Histidine + 0.281354 L-Isoleucine + 0.189029 Potassium + 0.436303 L-Leucine + 0.332324 L-Lysine + 0.148832 L-Methionine + 0.00840103 Magnesium + 0.000215957 5,10-Methylenetetrahydrofolate + 0.000669178 Mn2+ + 9.68419e-05 Menaquinol 8 + 0.00177318 Nicotinamide adenine dinucleotide + 0.000432883 Nicotinamide adenine dinucleotide phosphate + 0.179414 L-Phenylalanine + 0.214074 L-Proline + 0.000215957 Pyridoxal 5'-phosphate + 0.000215957 Riboflavin + 0.208977 L-Serine + 0.004201 Sulfate + 0.000215957 5,6,7,8-Tetrahydrofolate + 0.000215957 Thiamine diphosphate + 0.245675 L-Threonine + 0.0550478 L-Tryptophan + 0.133541 L-Tyrosine + 0.0968419 Undecaprenyl-diphospho-N-acetylmuramoyl-(N-acetylglucosamine)-L-ala-D-glu-meso-2,6-diaminopimeloyl-D-ala-D-ala + 0.139553 UTP + 0.409798 L-Valine + 0.000330231 Zinc => 52.2462 ADP + 52.2462 H+ + 52.242 Phosphate + 0.749462 Diphosphate in the cytosol. Biomass reaction, no gene assigned.